Organism: Mimulus guttatus
Source: PlantRegMap
Method: promoter motif matches that lie in conserved elements or pass the FunTFBS conservation filter

Targets with a functional binding site (FunTFBS) (199):
Migut.A00042, Migut.A00143, Migut.A00176, Migut.A00200, Migut.A00501, Migut.A00503, Migut.A00585, Migut.A00771, Migut.A00799, Migut.A00828, Migut.A00921, Migut.A00928, Migut.A01200, Migut.A01240, Migut.B00230, Migut.B00243, Migut.B00245, Migut.B00366, Migut.B00586, Migut.B00716, Migut.B00782, Migut.B00826, Migut.B00863, Migut.B00880, Migut.B01238,
Migut.B01359, Migut.B01402, Migut.B01490, Migut.B01540, Migut.B01565, Migut.B01608, Migut.C00015, Migut.C00028, Migut.C00041, Migut.C00303, Migut.C00490, Migut.C00511, Migut.C00845, Migut.D00305, Migut.D00625, Migut.D00680, Migut.D00696, Migut.D00766, Migut.D00966, Migut.D01024, Migut.D01132, Migut.D01154, Migut.D01268, Migut.D02009, Migut.D02165,
Migut.D02243, Migut.E00133, Migut.E00260, Migut.E00424, Migut.E00482, Migut.E00492, Migut.E00607, Migut.E01091, Migut.E01227, Migut.E01356, Migut.E01420, Migut.E01496, Migut.E01715, Migut.E01788, Migut.F00097, Migut.F00164, Migut.F00555, Migut.F00706, Migut.F01000, Migut.F01009, Migut.F01292, Migut.F01759, Migut.F01818, Migut.F01820, Migut.F01840,
Migut.F01846, Migut.G00086, Migut.G00123, Migut.G00442, Migut.G00760, Migut.G00892, Migut.G01305, Migut.G01331, Migut.H00151, Migut.H00208, Migut.H00409, Migut.H00594, Migut.H00684, Migut.H00785, Migut.H00984, Migut.H01440, Migut.H01601, Migut.H01754, Migut.H01916, Migut.H01964, Migut.H02100, Migut.H02320, Migut.H02481, Migut.H02491, Migut.H02530,
Migut.I00122, Migut.I00217, Migut.I00237, Migut.I00243, Migut.I00362, Migut.I00564, Migut.I00764, Migut.I00765, Migut.I01037, Migut.I01067, Migut.I01073, Migut.I01142, Migut.J00339, Migut.J00411, Migut.J00674, Migut.J00688, Migut.J00724, Migut.J00793, Migut.J00822, Migut.J00845, Migut.J00902, Migut.J01030, Migut.J01033, Migut.J01127, Migut.J01327,
Migut.J01342, Migut.J01343, Migut.J01374, Migut.J01443, Migut.J01607, Migut.J01692, Migut.K00167, Migut.K00219, Migut.K00309, Migut.K00458, Migut.K01140, Migut.K01280, Migut.K01281, Migut.K01288, Migut.K01421, Migut.K01516, Migut.L00075, Migut.L00180, Migut.L00582, Migut.L00770, Migut.L00817, Migut.L01086, Migut.L01160, Migut.L01237, Migut.L01511,
Migut.L01524, Migut.L01805, Migut.L02007, Migut.M00060, Migut.M00063, Migut.M00240, Migut.M00309, Migut.M00319, Migut.M00334, Migut.M00429, Migut.M00679, Migut.M00818, Migut.M00886, Migut.M00962, Migut.M01106, Migut.M01174, Migut.M01175, Migut.M01280, Migut.M01297, Migut.M01589, Migut.M01599, Migut.M01617, Migut.M01756, Migut.M01757, Migut.M01767,
Migut.M01805, Migut.M02035, Migut.N00032, Migut.N00170, Migut.N00241, Migut.N00535, Migut.N00619, Migut.N00632, Migut.N00669, Migut.N01024, Migut.N01247, Migut.N01279, Migut.N01466, Migut.N01532, Migut.N01600, Migut.N02298, Migut.N02311, Migut.N02461, Migut.N02833, Migut.N02990, Migut.O00005, Migut.O00263, Migut.O00376, Migut.O00584

Targets with a motif in a conserved element (960):
Migut.A00041, Migut.A00095, Migut.A00145, Migut.A00173, Migut.A00180, Migut.A00199, Migut.A00214, Migut.A00215, Migut.A00270, Migut.A00301, Migut.A00330, Migut.A00390, Migut.A00423, Migut.A00597, Migut.A00610, Migut.A00624, Migut.A00648, Migut.A00720, Migut.A00752, Migut.A00756, Migut.A00809, Migut.A00854, Migut.A00936, Migut.A00986, Migut.A01081,
Migut.A01107, Migut.A01220, Migut.A01241, Migut.B00073, Migut.B00075, Migut.B00100, Migut.B00118, Migut.B00129, Migut.B00156, Migut.B00210, Migut.B00288, Migut.B00291, Migut.B00310, Migut.B00315, Migut.B00351, Migut.B00390, Migut.B00398, Migut.B00407, Migut.B00436, Migut.B00439, Migut.B00447, Migut.B00453, Migut.B00493, Migut.B00518, Migut.B00562,
Migut.B00581, Migut.B00645, Migut.B00651, Migut.B00662, Migut.B00751, Migut.B00810, Migut.B00881, Migut.B00888, Migut.B00991, Migut.B01032, Migut.B01084, Migut.B01137, Migut.B01156, Migut.B01165, Migut.B01241, Migut.B01370, Migut.B01373, Migut.B01400, Migut.B01411, Migut.B01418, Migut.B01423, Migut.B01424, Migut.B01438, Migut.B01454, Migut.B01493,
Migut.B01512, Migut.B01514, Migut.B01515, Migut.B01532, Migut.B01537, Migut.B01555, Migut.B01642, Migut.B01650, Migut.B01703, Migut.B01705, Migut.B01720, Migut.B01722, Migut.B01765, Migut.B01783, Migut.B01853, Migut.B01905, Migut.C00090, Migut.C00155, Migut.C00169, Migut.C00195, Migut.C00236, Migut.C00327, Migut.C00351, Migut.C00353, Migut.C00412,
Migut.C00418, Migut.C00544, Migut.C00552, Migut.C00562, Migut.C00612, Migut.C00625, Migut.C00629, Migut.C00632, Migut.C00633, Migut.C00662, Migut.C00667, Migut.C00678, Migut.C00687, Migut.C00699, Migut.C00701, Migut.C00778, Migut.C00787, Migut.C00791, Migut.C00796, Migut.C00814, Migut.C00848, Migut.C00855, Migut.C00897, Migut.C00898, Migut.C00905,
Migut.C00937, Migut.C00959, Migut.C01010, Migut.C01094, Migut.C01099, Migut.C01102, Migut.C01113, Migut.C01129, Migut.C01152, Migut.C01167, Migut.C01307, Migut.D00012, Migut.D00013, Migut.D00109, Migut.D00136, Migut.D00148, Migut.D00222, Migut.D00223, Migut.D00228, Migut.D00292, Migut.D00352, Migut.D00375, Migut.D00376, Migut.D00381, Migut.D00418,
Migut.D00420, Migut.D00451, Migut.D00457, Migut.D00459, Migut.D00460, Migut.D00491, Migut.D00493, Migut.D00511, Migut.D00573, Migut.D00589, Migut.D00592, Migut.D00596, Migut.D00605, Migut.D00634, Migut.D00715, Migut.D00719, Migut.D00721, Migut.D00730, Migut.D00731, Migut.D00734, Migut.D00758, Migut.D00767, Migut.D00775, Migut.D00828, Migut.D00835,
Migut.D00846, Migut.D00882, Migut.D00976, Migut.D00992, Migut.D01023, Migut.D01037, Migut.D01086, Migut.D01101, Migut.D01137, Migut.D01138, Migut.D01139, Migut.D01223, Migut.D01236, Migut.D01269, Migut.D01277, Migut.D01450, Migut.D01452, Migut.D01529, Migut.D01578, Migut.D01601, Migut.D01617, Migut.D01630, Migut.D01674, Migut.D01690, Migut.D01806,
Migut.D01859, Migut.D01876, Migut.D01879, Migut.D01886, Migut.D01892, Migut.D01942, Migut.D01964, Migut.D01999, Migut.D02008, Migut.D02025, Migut.D02052, Migut.D02063, Migut.D02064, Migut.D02083, Migut.D02162, Migut.D02178, Migut.D02300, Migut.D02315, Migut.D02319, Migut.D02340, Migut.D02342, Migut.D02350, Migut.D02368, Migut.D02389, Migut.D02394,
Migut.D02425, Migut.D02486, Migut.D02521, Migut.D02569, Migut.E00071, Migut.E00073, Migut.E00092, Migut.E00136, Migut.E00186, Migut.E00203, Migut.E00205, Migut.E00304, Migut.E00306, Migut.E00361, Migut.E00367, Migut.E00390, Migut.E00402, Migut.E00403, Migut.E00408, Migut.E00441, Migut.E00525, Migut.E00542, Migut.E00576, Migut.E00590, Migut.E00592,
Migut.E00630, Migut.E00642, Migut.E00657, Migut.E00662, Migut.E00671, Migut.E00672, Migut.E00686, Migut.E00696, Migut.E00706, Migut.E00780, Migut.E00781, Migut.E00802, Migut.E00843, Migut.E00845, Migut.E00853, Migut.E00879, Migut.E00889, Migut.E00901, Migut.E00939, Migut.E00980, Migut.E00990, Migut.E01007, Migut.E01015, Migut.E01017, Migut.E01020,
Migut.E01022, Migut.E01156, Migut.E01160, Migut.E01271, Migut.E01279, Migut.E01371, Migut.E01381, Migut.E01408, Migut.E01412, Migut.E01441, Migut.E01475, Migut.E01540, Migut.E01565, Migut.E01582, Migut.E01637, Migut.E01643, Migut.E01671, Migut.E01679, Migut.E01731, Migut.F00014, Migut.F00071, Migut.F00126, Migut.F00130, Migut.F00163, Migut.F00183,
Migut.F00198, Migut.F00230, Migut.F00231, Migut.F00254, Migut.F00257, Migut.F00268, Migut.F00276, Migut.F00277, Migut.F00295, Migut.F00341, Migut.F00373, Migut.F00421, Migut.F00425, Migut.F00432, Migut.F00501, Migut.F00524, Migut.F00542, Migut.F00591, Migut.F00599, Migut.F00619, Migut.F00620, Migut.F00636, Migut.F00661, Migut.F00681, Migut.F00683,
Migut.F00693, Migut.F00697, Migut.F00701, Migut.F00765, Migut.F00788, Migut.F00792, Migut.F00794, Migut.F00826, Migut.F00827, Migut.F00836, Migut.F00838, Migut.F00867, Migut.F00876, Migut.F00940, Migut.F00943, Migut.F01070, Migut.F01076, Migut.F01082, Migut.F01092, Migut.F01093, Migut.F01118, Migut.F01124, Migut.F01381, Migut.F01438, Migut.F01473,
Migut.F01536, Migut.F01614, Migut.F01635, Migut.F01664, Migut.F01684, Migut.F01686, Migut.F01702, Migut.F01715, Migut.F01771, Migut.F01783, Migut.F01788, Migut.F01800, Migut.F01859, Migut.F01876, Migut.F01890, Migut.F01961, Migut.F02008, Migut.F02097, Migut.G00040, Migut.G00109, Migut.G00155, Migut.G00163, Migut.G00187, Migut.G00201, Migut.G00242,
Migut.G00259, Migut.G00268, Migut.G00276, Migut.G00317, Migut.G00339, Migut.G00350, Migut.G00352, Migut.G00354, Migut.G00376, Migut.G00422, Migut.G00432, Migut.G00453, Migut.G00492, Migut.G00493, Migut.G00499, Migut.G00573, Migut.G00575, Migut.G00630, Migut.G00660, Migut.G00673, Migut.G00678, Migut.G00759, Migut.G00820, Migut.G00861, Migut.G00890,
Migut.G00894, Migut.G00899, Migut.G00902, Migut.G00909, Migut.G00953, Migut.G01151, Migut.H00014, Migut.H00021, Migut.H00173, Migut.H00174, Migut.H00187, Migut.H00209, Migut.H00221, Migut.H00232, Migut.H00233, Migut.H00234, Migut.H00242, Migut.H00252, Migut.H00312, Migut.H00322, Migut.H00351, Migut.H00359, Migut.H00402, Migut.H00411, Migut.H00415,
Migut.H00483, Migut.H00484, Migut.H00491, Migut.H00495, Migut.H00526, Migut.H00538, Migut.H00540, Migut.H00571, Migut.H00602, Migut.H00604, Migut.H00631, Migut.H00647, Migut.H00653, Migut.H00660, Migut.H00677, Migut.H00724, Migut.H00792, Migut.H00795, Migut.H00848, Migut.H00851, Migut.H00852, Migut.H00863, Migut.H00864, Migut.H00982, Migut.H00990,
Migut.H01007, Migut.H01023, Migut.H01024, Migut.H01042, Migut.H01094, Migut.H01096, Migut.H01117, Migut.H01118, Migut.H01119, Migut.H01132, Migut.H01205, Migut.H01219, Migut.H01274, Migut.H01319, Migut.H01332, Migut.H01334, Migut.H01387, Migut.H01400, Migut.H01403, Migut.H01415, Migut.H01477, Migut.H01481, Migut.H01509, Migut.H01528, Migut.H01558,
Migut.H01572, Migut.H01606, Migut.H01607, Migut.H01726, Migut.H01804, Migut.H01876, Migut.H01881, Migut.H01923, Migut.H01929, Migut.H01941, Migut.H01949, Migut.H01976, Migut.H01992, Migut.H02003, Migut.H02030, Migut.H02043, Migut.H02055, Migut.H02075, Migut.H02151, Migut.H02170, Migut.H02266, Migut.H02272, Migut.H02317, Migut.H02327, Migut.H02339,
Migut.H02358, Migut.H02364, Migut.H02369, Migut.H02388, Migut.H02434, Migut.H02437, Migut.H02482, Migut.H02502, Migut.H02514, Migut.H02521, Migut.I00018, Migut.I00051, Migut.I00074, Migut.I00076, Migut.I00105, Migut.I00106, Migut.I00196, Migut.I00231, Migut.I00233, Migut.I00241, Migut.I00256, Migut.I00263, Migut.I00406, Migut.I00474, Migut.I00533,
Migut.I00567, Migut.I00569, Migut.I00580, Migut.I00674, Migut.I00682, Migut.I00683, Migut.I00693, Migut.I00724, Migut.I00734, Migut.I00751, Migut.I00779, Migut.I00837, Migut.I00849, Migut.I00883, Migut.I00910, Migut.I01051, Migut.I01087, Migut.I01132, Migut.I01168, Migut.I01197, Migut.I01216, Migut.J00057, Migut.J00059, Migut.J00238, Migut.J00272,
Migut.J00317, Migut.J00348, Migut.J00373, Migut.J00387, Migut.J00409, Migut.J00430, Migut.J00436, Migut.J00439, Migut.J00453, Migut.J00454, Migut.J00458, Migut.J00516, Migut.J00545, Migut.J00592, Migut.J00637, Migut.J00719, Migut.J00750, Migut.J00782, Migut.J00834, Migut.J00842, Migut.J00847, Migut.J00849, Migut.J00908, Migut.J00915, Migut.J00977,
Migut.J00982, Migut.J00986, Migut.J01051, Migut.J01099, Migut.J01136, Migut.J01156, Migut.J01219, Migut.J01232, Migut.J01241, Migut.J01270, Migut.J01306, Migut.J01314, Migut.J01326, Migut.J01345, Migut.J01369, Migut.J01467, Migut.J01468, Migut.J01477, Migut.J01532, Migut.J01580, Migut.J01595, Migut.J01609, Migut.J01655, Migut.J01660, Migut.J01670,
Migut.J01757, Migut.J01818, Migut.J01836, Migut.J01839, Migut.J01847, Migut.J01855, Migut.J01856, Migut.J01859, Migut.K00015, Migut.K00052, Migut.K00074, Migut.K00075, Migut.K00083, Migut.K00115, Migut.K00136, Migut.K00156, Migut.K00205, Migut.K00225, Migut.K00230, Migut.K00264, Migut.K00272, Migut.K00310, Migut.K00325, Migut.K00335, Migut.K00426,
Migut.K00468, Migut.K00470, Migut.K00528, Migut.K00543, Migut.K00552, Migut.K00565, Migut.K00580, Migut.K00582, Migut.K00585, Migut.K00615, Migut.K00627, Migut.K00687, Migut.K00754, Migut.K00758, Migut.K00766, Migut.K00856, Migut.K00863, Migut.K00875, Migut.K00897, Migut.K01044, Migut.K01054, Migut.K01057, Migut.K01130, Migut.K01137, Migut.K01145,
Migut.K01228, Migut.K01277, Migut.K01283, Migut.K01377, Migut.K01380, Migut.K01392, Migut.K01427, Migut.K01440, Migut.K01466, Migut.K01470, Migut.L00047, Migut.L00048, Migut.L00049, Migut.L00072, Migut.L00100, Migut.L00121, Migut.L00136, Migut.L00276, Migut.L00324, Migut.L00373, Migut.L00414, Migut.L00443, Migut.L00473, Migut.L00496, Migut.L00497,
Migut.L00498, Migut.L00502, Migut.L00509, Migut.L00516, Migut.L00517, Migut.L00520, Migut.L00521, Migut.L00528, Migut.L00552, Migut.L00579, Migut.L00580, Migut.L00613, Migut.L00638, Migut.L00639, Migut.L00671, Migut.L00759, Migut.L00769, Migut.L00782, Migut.L00819, Migut.L00886, Migut.L00975, Migut.L01043, Migut.L01058, Migut.L01065, Migut.L01079,
Migut.L01148, Migut.L01282, Migut.L01320, Migut.L01377, Migut.L01378, Migut.L01388, Migut.L01390, Migut.L01392, Migut.L01394, Migut.L01425, Migut.L01488, Migut.L01512, Migut.L01526, Migut.L01548, Migut.L01568, Migut.L01588, Migut.L01591, Migut.L01594, Migut.L01615, Migut.L01619, Migut.L01649, Migut.L01656, Migut.L01683, Migut.L01738, Migut.L01815,
Migut.L01816, Migut.L01821, Migut.L01833, Migut.L01834, Migut.L01835, Migut.L01860, Migut.L01865, Migut.L01877, Migut.L01987, Migut.L02048, Migut.L02055, Migut.M00010, Migut.M00062, Migut.M00082, Migut.M00088, Migut.M00089, Migut.M00115, Migut.M00116, Migut.M00122, Migut.M00138, Migut.M00142, Migut.M00149, Migut.M00159, Migut.M00182, Migut.M00262,
Migut.M00296, Migut.M00306, Migut.M00311, Migut.M00314, Migut.M00315, Migut.M00317, Migut.M00320, Migut.M00341, Migut.M00391, Migut.M00421, Migut.M00424, Migut.M00444, Migut.M00454, Migut.M00472, Migut.M00477, Migut.M00497, Migut.M00501, Migut.M00511, Migut.M00547, Migut.M00598, Migut.M00607, Migut.M00636, Migut.M00640, Migut.M00642, Migut.M00643,
Migut.M00645, Migut.M00668, Migut.M00716, Migut.M00721, Migut.M00729, Migut.M00795, Migut.M00799, Migut.M00836, Migut.M00874, Migut.M00887, Migut.M00903, Migut.M00914, Migut.M00916, Migut.M00919, Migut.M00920, Migut.M01097, Migut.M01116, Migut.M01121, Migut.M01225, Migut.M01234, Migut.M01414, Migut.M01428, Migut.M01565, Migut.M01601, Migut.M01603,
Migut.M01626, Migut.M01653, Migut.M01670, Migut.M01708, Migut.M01709, Migut.M01742, Migut.M01921, Migut.M01975, Migut.M01976, Migut.M01989, Migut.M01992, Migut.N00030, Migut.N00031, Migut.N00065, Migut.N00071, Migut.N00081, Migut.N00183, Migut.N00192, Migut.N00196, Migut.N00200, Migut.N00287, Migut.N00318, Migut.N00337, Migut.N00344, Migut.N00397,
Migut.N00402, Migut.N00450, Migut.N00471, Migut.N00472, Migut.N00473, Migut.N00519, Migut.N00521, Migut.N00530, Migut.N00587, Migut.N00637, Migut.N00643, Migut.N00652, Migut.N00653, Migut.N00703, Migut.N00711, Migut.N00753, Migut.N00762, Migut.N00763, Migut.N00798, Migut.N00860, Migut.N00862, Migut.N00911, Migut.N00922, Migut.N00923, Migut.N00944,
Migut.N01039, Migut.N01051, Migut.N01113, Migut.N01152, Migut.N01162, Migut.N01169, Migut.N01174, Migut.N01185, Migut.N01209, Migut.N01224, Migut.N01237, Migut.N01263, Migut.N01311, Migut.N01423, Migut.N01444, Migut.N01468, Migut.N01479, Migut.N01483, Migut.N01535, Migut.N01596, Migut.N01649, Migut.N01659, Migut.N01682, Migut.N01703, Migut.N01717,
Migut.N01744, Migut.N01771, Migut.N01822, Migut.N01860, Migut.N01864, Migut.N01942, Migut.N01943, Migut.N01945, Migut.N01965, Migut.N01976, Migut.N01987, Migut.N02012, Migut.N02020, Migut.N02037, Migut.N02044, Migut.N02053, Migut.N02123, Migut.N02154, Migut.N02177, Migut.N02198, Migut.N02240, Migut.N02243, Migut.N02310, Migut.N02362, Migut.N02380,
Migut.N02434, Migut.N02452, Migut.N02503, Migut.N02610, Migut.N02626, Migut.N02640, Migut.N02689, Migut.N02710, Migut.N02721, Migut.N02725, Migut.N02751, Migut.N02754, Migut.N02788, Migut.N02828, Migut.N02837, Migut.N02931, Migut.N02958, Migut.N03043, Migut.N03055, Migut.N03056, Migut.N03065, Migut.N03137, Migut.N03162, Migut.N03172, Migut.N03187,
Migut.N03190, Migut.N03191, Migut.N03258, Migut.N03272, Migut.N03321, Migut.N03322, Migut.N03363, Migut.O00150, Migut.O00179, Migut.O00224, Migut.O00235, Migut.O00244, Migut.O00278, Migut.O00304, Migut.O00326, Migut.O00339, Migut.O00351, Migut.O00375, Migut.O00407, Migut.O00410, Migut.O00424, Migut.O00428, Migut.O00434, Migut.O00440, Migut.O00450,
Migut.O00564, Migut.O00570, Migut.O00573, Migut.O00588, Migut.O00597, Migut.O00599, Migut.O00603, Migut.O00609, Migut.O00610, Migut.O00616

Regulon: Migut.C00546 targets
